Methane metabolism - Treponema sp. OMZ 838
KEGG pathway trm00680
Organism: Treponema sp. OMZ 838 (Prokaryotes > Bacteria > Spirochaetota > Treponema)
Projected from a reference pathway through KEGG orthologs, so not all of it need apply to this organism.
Class: Metabolism > Energy metabolism

Methane is metabolized principally by methanotrophs and methanogens in the global carbon cycle. Methanotrophs consume methane as the only source of carbon, while methanogens produce methane as a metabolic byproduct. Methylotrophs, which are microorganisms that can obtain energy for growth by oxidizing one-carbon compounds, such as methanol and methane, are situated between methanotrophs and methanogens. Methanogens can obtain energy for growth by converting a limited number of substrates to methane under anaerobic conditions. Three types of methanogenic pathways are known: CO2 to methane, methanol to methane, and acetate to methane. Methanogens use 2-mercaptoethanesulfonate (CoM; coenzyme M) as the terminal methyl carrier in methanogenesis and have four enzymes for CoM biosynthesis. Coenzyme B-Coenzyme M heterodisulfide reductase (Hdr), requiring for the final reaction steps of methanogenic pathway, is divided into two types: cytoplasmic HdrABC in most methanogens and membrane-bound HdrED in Methanosarcina species. In methanotrophs and methyltrophs methane is oxidized to form formaldehyde, which is at the diverging point for further oxidation to CO2 for energy source and assimilation for biosynthesis. There are three pathways that convert formaldehyde to C2 or C3 compounds: serine pathway, ribulose monophosphate pathway, and xylulose monophosphate pathway. The first two pathways are found in prokaryotes and the third is found in yeast. As a special case of methylotrophs, various amines can be used as carbon sources in trimethylamine metabolism.

Reactions
  Hydroxypyruvate => D-Glycerate. D-Glycerate + NAD+ <=> Hydroxypyruvate + NADH + H+ (R01388, EC 1.1.1.29). Catalysed by glycerate dehydrogenase: JO41_10870.
  2-Phospho-D-glycerate <=> Phosphoenolpyruvate. 2-Phospho-D-glycerate <=> Phosphoenolpyruvate + H2O (R00658, EC 4.2.1.11). Catalysed by enolase 1/2/3: eno (JO41_08960).
  Acetate <=> Acetyl phosphate. ATP + Acetate <=> ADP + Acetyl phosphate (R00315, EC 2.7.2.1). Catalysed by acetate kinase: JO41_02620.
  Acetyl phosphate <=> Acetyl-CoA. Acetyl-CoA + Orthophosphate <=> CoA + Acetyl phosphate (R00230, EC 2.3.1.8). Catalysed by phosphate acetyltransferase: JO41_03500.
  Glycerone phosphate <=> D-Fructose 1,6-bisphosphate. D-Fructose 1,6-bisphosphate <=> Glycerone phosphate + D-Glyceraldehyde 3-phosphate (R01068, EC 4.1.2.13). Catalysed by fructose-bisphosphate aldolase, class I: JO41_01620.
  D-Fructose 1,6-bisphosphate => D-Fructose 6-phosphate. D-Fructose 1,6-bisphosphate + H2O <=> D-Fructose 6-phosphate + Orthophosphate (R00762, EC 3.1.3.11). Catalysed by fructose-1,6-bisphosphatase III: JO41_05885.
  D-Fructose 6-phosphate => D-Fructose 1,6-bisphosphate. ATP + D-Fructose 6-phosphate <=> ADP + D-Fructose 1,6-bisphosphate (R00756, EC 2.7.1.11). Catalysed by 6-phosphofructokinase 1: JO41_05700; ATP-dependent phosphofructokinase / diphosphate-dependent phosphofructokinase: JO41_02670.
  2-Phospho-D-glycerate <=> 3-Phospho-D-glycerate (R01518, EC 5.4.2.11). Catalysed by 2,3-bisphosphoglycerate-dependent phosphoglycerate mutase: gpmA (JO41_11330).
